RNA polymerase - Galdieria sulphuraria
KEGG pathway gsl03020
Organism: Galdieria sulphuraria (Eukaryotes > Plants > Red algae > Bangiophyceae)
The steps and any description are KEGG's general ones. This genome's genes are matched to them by orthology.
Class: Genetic Information Processing > Transcription

Genes:
- Gasu_40590: [pt] DNA-directed RNA polymerase subunit [K03046; EC 2.7.7.6]
- rpoC2 (JL72_p096): RNA polymerase beta' subunit [K03046; EC 2.7.7.6]
- rpoC1 (JL72_p097): RNA polymerase beta [K03046; EC 2.7.7.6]
- Gasu_40330: [pt] DNA-directed RNA polymerase subunit alpha [K03040; EC 2.7.7.6]
- rpoA (JL72_p155): RNA polymerase alpha subunit [K03040; EC 2.7.7.6]
- Gasu_49590: DNA-directed RNA polymerase subunit [K03010; EC 2.7.7.6]
- Gasu_62110: DNA-directed RNA polymerase II subunit A [K03006; EC 2.7.7.6]
- Gasu_40940: DNA-directed RNA polymerase II subunit C [K03011]
- Gasu_02440: DNA-directed RNA polymerase II subunit D [K03012]
- Gasu_55820: DNA-directed RNA polymerase II subunit G [K03015]
- Gasu_18000: DNA-directed RNA polymerase II subunit I [K03017]
- Gasu_04920: DNA-directed RNA polymerase subunit [K03018; EC 2.7.7.6]
- Gasu_43470: DNA-directed RNA polymerase III subunit C5 [K03027]
- Gasu_29820: DNA-directed RNA polymerase III subunit C3 [K03023]
- Gasu_28850: hypothetical protein [K14721]
- Gasu_00360: DNA-directed RNA polymerase III subunit C34 [K03025]
- Gasu_55480: DNA-directed RNA polymerase III subunit C25 isoform 1 [K03022]
- Gasu_43230: DNA-directed RNA polymerase III subunit C11 [K03019]
- Gasu_34100: DNA-directed RNA polymerase I subunit A12 [K03000]
- Gasu_36250: hypothetical protein [K03004]
- Gasu_34130: DNA-directed RNA polymerase II subunit E [K03013]
- Gasu_47150: DNA-directed RNA Polymerase II subunit F [K03014]
- Gasu_11020: DNA-directed RNA polymerase II subunit H [K03016]
- Gasu_24140: DNA-directed RNA Polymerase II subunit L [K03007]
